One subsystem of AGORA2 Clostridium sporogenes PA 3679, a genome-scale metabolic model of Clostridium sporogenes PA 3679, version 2.01: 21 reactions and 18 genes.

1. Carbamoyl-Phosphate Synthase (Glutamine-Hydrolysing), EC 6.3.5.5
   2 ATP + L-glutamine + H2O + Bicarbonate -> 2 ADP + Carbamoyl phosphate + L-glutamate + 2 H+ + phosphate  (cytosol)
   Genes: 1075091.3.2390_1.peg

2. aspartate carbamoyltransferase, EC 2.1.3.2
   L-aspartate + Carbamoyl phosphate -> N-Carbamoyl-L-aspartate + H+ + phosphate  (cytosol)
   Genes: 1075091.3.538_5.peg

3. Dihydroorotase, EC 3.5.2.3
   (S)-dihydroorotate + H2O <-> N-Carbamoyl-L-aspartate + H+  (cytosol)
   Genes: 1075091.3.1889_6.peg or 1075091.3.540_6.peg

4. CTP Synthase (Glutamine), EC 6.3.4.2
   ATP + L-glutamine + H2O + UTP -> ADP + CTP + L-glutamate + 2 H+ + phosphate  (cytosol)
   Genes: 1075091.3.1472_19.peg

5. Orotidine-5-phosphate pyrophosphate phosphoribosyltransferase, EC 2.4.2.10
   Orotate + 5-Phospho-alpha-D-ribose 1-diphosphate -> Orotidine 5-phosphate + Diphosphate  (cytosol)
   Genes: 1075091.3.544_13.peg

6. Orotidine-5-Phosphate Decarboxylase, EC 4.1.1.23
   H+ + Orotidine 5-phosphate -> CO2 + UMP  (cytosol)
   Genes: 1075091.3.541_14.peg

7. Uridine Kinase (ATP:Uridine), EC 2.7.1.213, 2.7.1.48
   ATP + Uridine -> ADP + H+ + UMP  (cytosol)
   Genes: IYC_RS04095 or (udk [WP_003495316.1] or IYC_RS11765)

8. cytidine kinase (dCTP:Cytidine), EC 2.7.1.48
   Cytidine + dCTP -> CMP + dCDP + H+  (cytosol)
   Genes: IYC_RS04095

9. cytidine kinase (dUTP:Cytidine), EC 2.7.1.48
   Cytidine + dUTP -> CMP + dUDP + H+  (cytosol)
   Genes: IYC_RS04095

10. cytidine kinase (dATP:Cytidine), EC 2.7.1.48
   Cytidine + dATP -> CMP + dADP + H+  (cytosol)
   Genes: IYC_RS04095

11. cytidine kinase (dGTP:Cytidine), EC 2.7.1.48
   Cytidine + dGTP -> CMP + dGDP + H+  (cytosol)
   Genes: IYC_RS04095

12. cytidine kinase (dTTP:Cytidine), EC 2.7.1.48
   Cytidine + dTTP -> CMP + dTDP + H+  (cytosol)
   Genes: IYC_RS04095

13. uridine kinase (GTP:Uridine), EC 2.7.1.48
   GTP + Uridine -> GDP + H+ + UMP  (cytosol)
   Genes: IYC_RS04095 or (udk [WP_003495316.1] or IYC_RS11765)

14. uridine kinase (ITP:Uridine), EC 2.7.1.48
   ITP(3-) + Uridine -> H+ + IDP(3-) + UMP  (cytosol)
   Genes: IYC_RS04095 or (udk [WP_003495316.1] or IYC_RS11765)

15. uridine kinase (UTP:Uridine), EC 2.7.1.48
   Uridine + UTP -> H+ + UDP + UMP  (cytosol)
   Genes: IYC_RS04095

16. uridine kinase (dCTP:Uridine), EC 2.7.1.48
   dCTP + Uridine -> dCDP + H+ + UMP  (cytosol)
   Genes: IYC_RS04095

17. uridine kinase (dUTP:Uridine), EC 2.7.1.48
   dUTP + Uridine -> dUDP + H+ + UMP  (cytosol)
   Genes: IYC_RS04095

18. uridine kinase (dATP:Uridine), EC 2.7.1.48
   dATP + Uridine -> dADP + H+ + UMP  (cytosol)
   Genes: IYC_RS04095

19. uridine kinase (dGTP:Uridine), EC 2.7.1.48
   dGTP + Uridine -> dGDP + H+ + UMP  (cytosol)
   Genes: IYC_RS04095

20. uridine kinase (dTTP:Uridine), EC 2.7.1.48
   dTTP + Uridine -> dTDP + H+ + UMP  (cytosol)
   Genes: IYC_RS04095

21. yUMP synthetase, EC 4.2.1.70
   alpha-D-Ribose 5-phosphate + uracil <-> H2O + Pseudouridine 5-phosphate  (cytosol)
   Genes: ((IYC_RS05220 or IYC_RS01575) and IYC_RS13930) or (IYC_RS15135 and (IYC_RS07975 or CLSPO_RS09065 [WP_003493620.1]) and unknown genes and IYC_RS14920 and IYC_RS11065)

Genes: 1075091.3.538_5.peg, 1075091.3.2390_1.peg, 1075091.3.1472_19.peg, 1075091.3.1889_6.peg, 1075091.3.540_6.peg, 1075091.3.541_14.peg, 1075091.3.544_13.peg, IYC_RS04095, udk, IYC_RS11765, IYC_RS05220, IYC_RS01575, IYC_RS13930, IYC_RS15135, IYC_RS07975, CLSPO_RS09065, IYC_RS14920, IYC_RS11065

Subsystem: Pyrimidine synthesis